Glutathione metabolism in Terriglobus roseus DSM 18391

Class: Sulfur metabolism. Proteins placed by automatic annotation (unreviewed entries).

Member: gamma-glutamyltransferase (EC 2.3.2.2); glutathione gamma-glutamate hydrolase (EC 3.4.19.13). Genes: Terro_3951 (I3ZLP1)
  an N-terminal (5-L-glutamyl)-[peptide] + an alpha-amino acid = 5-L-glutamyl amino acid + an N-terminal L-alpha-aminoacyl-[peptide] [RHEA:23904]
  glutathione + H2O = L-cysteinylglycine + L-glutamate [RHEA:28807]
  an S-substituted glutathione + H2O = an S-substituted L-cysteinylglycine + L-glutamate [RHEA:59468]
